Glyoxylate cycle in Pseudaestuariivita atlantica

Class: Carbohydrate metabolism. Proteins placed by automatic annotation (unreviewed entries).

Sub-pathway: (S)-malate from isocitrate
Step 2 of 2: malate synthase (EC 2.3.3.9). Genes: glcB (ATO11_06870, A0A0L1JRI0)
  glyoxylate + acetyl-CoA + H2O = (S)-malate + CoA + H(+) [RHEA:18181]
